A KEGG organism pathway
Organism: Burkholderia pseudomallei 1710b (Prokaryotes > Bacteria > Betaproteobacteria > Burkholderia)
Derived from the reference map by orthology, which does not show that the pathway is active here.

## Genes
* BURPS1710b_A0568: type III effector protein IpaD/SipD/SspD [K13287]
* bipC (BURPS1710b_A0570): putative cell invasion protein [K13286]
* bipB (BURPS1710b_A0571): BipB protein [K13285]
* bopE (BURPS1710b_A0564): type III secretion target BopE [K13741]

The pathway described above: Bacterial invasion of epithelial cells - Burkholderia pseudomallei 1710b
KEGG pathway bpm05100
Class: Human Diseases > Infectious disease: bacterial

Many pathogenic bacteria can invade phagocytic and non-phagocytic cells and colonize them intracellularly, then become disseminated to other cells. Invasive bacteria induce their own uptake by non-phagocytic host cells (e.g. epithelial cells) using two mechanisms referred to as zipper model and trigger model. Listeria, Staphylococcus, Streptococcus, and Yersinia are examples of bacteria that enter using the zipper model. These bacteria express proteins on their surfaces that interact with cellular receptors, initiating signalling cascades that result in close apposition of the cellular membrane around the entering bacteria. Shigella and Salmonella are the examples of bacteria entering cells using the trigger model. These bacteria use type III secretion systems to inject protein effectors that interact with the actin cytoskeleton.
